Clusters of the STRING functional association network
Organism: Mycobacteroides chelonae

Mixed, incl. Haloacid dehalogenase-like hydrolase, and Bacterial extracellular solute-binding protein: AKC41208.1, AKC38379.1, AKC41209.1, AKC38380.1, AKC41210.1, AKC38381.1
Mixed, incl. Sulfur metabolism, and NMT1/THI5 like: cmpB_1, AKC38894.1, cmpC_1, AKC41315.1, AKC38926.1, AKC38927.1, ssuD_3, AKC38941.1, AKC38942.1, AKC38943.1, yidP, ydhY, AKC38946.1, cmpB_2, cmpC_2, nadB_2, AKC38951.1, AKC39110.1, AKC41357.1, AKC39111.1, AKC39112.1, AKC39113.1, AKC41358.1, AKC39114.1, AKC41359.1, AKC39202.1, AKC39203.1, AKC39204.1
Mixed, incl. Sulfur metabolism, and NMT1/THI5 like: cmpB_1, AKC38894.1, cmpC_1, AKC41315.1, AKC38926.1, AKC38927.1, ssuD_3, AKC39110.1, AKC41357.1, AKC39111.1, AKC39112.1, AKC39113.1, AKC41358.1, AKC39114.1, AKC41359.1, AKC39202.1, AKC39203.1, AKC39204.1
Sulfur metabolism: cmpB_1, AKC38894.1, cmpC_1, AKC41315.1, AKC38926.1, AKC38927.1, ssuD_3
Acyl transferase domain in polyketide synthase (PKS) enzymes., and Condensation domain: AKC37406.1, eryA_3, AKC38848.1, AKC38922.1, AKC39609.1, AKC39776.1, AKC39777.1, AKC40423.1
Mixed, incl. Binding-protein-dependent transport system inner membrane component, and Anion transmembrane transport: AKC39112.1, AKC39113.1, AKC41358.1, AKC39114.1, AKC41359.1
Mixed, incl. NMT1/THI5 like, and 4Fe-4S binding domain: yidP, ydhY, AKC38946.1, cmpB_2, cmpC_2, nadB_2
Mixed, incl. Tetrahydrobiopterin metabolic process, and Elongation factor Tu domain 2: AKC38220.1, typA, AKC38223.1, AKC38226.1, AKC41175.1
Mixed, incl. Phosphate ion transport, and Alkaline phosphatase activity: AKC37330.1, AKC37825.1, AKC37826.1, AKC37827.1, AKC37828.1, AKC41097.1, yycF, AKC37830.1, AKC37831.1, AKC37832.1, pstB, phoU, AKC40126.1
Phosphate ion transport: AKC37830.1, AKC37831.1, AKC37832.1, pstB, phoU
Mixed, incl. Ubl conjugation, and Thioredoxin-like domain: AKC37825.1, AKC37826.1, AKC37827.1, AKC37828.1, AKC41097.1, yycF
Mixed, incl. Efflux transmembrane transporter activity, and Proteins of 100 residues with WXG: AKC41153.1, AKC41154.1, AKC41479.1, AKC40123.1, AKC40124.1, AKC41576.1, AKC40736.1
Mixed, incl. Sulfur metabolism, and Prosthetic group metabolic process: AKC37317.1, cysK, AKC41077.1, AKC41110.1, AKC37896.1, AKC37897.1, AKC41112.1, AKC37900.1, moeA_1, cbs, metB, AKC41159.1, AKC38494.1, AKC38495.1, fdhD, AKC38541.1, AKC38544.1, sbp, cysW_2, cysW_1, cysA_2, AKC38600.1, AKC38601.1, AKC38602.1, AKC38603.1, sir, AKC38786.1, AKC38800.1, AKC38841.1, metH, AKC39085.1, AKC41350.1, AKC39086.1, AKC39087.1, AKC39088.1, AKC41351.1, AKC41352.1, AKC41353.1, AKC41360.1, AKC39227.1, metK, AKC39710.1, moeZ, ahcY, mdeA, AKC41566.1, ycgJ, AKC40074.1, AKC40486.1, AKC41653.1, metZ, AKC40683.1, metE, AKC40894.1
Sulfur metabolism, and Cysteine and methionine metabolism: AKC37317.1, cysK, cbs, metB, AKC41159.1, AKC38494.1, AKC38495.1, sbp, cysW_2, cysW_1, cysA_2, AKC38600.1, AKC38601.1, AKC38602.1, AKC38603.1, sir, AKC38786.1, AKC38800.1, AKC38841.1, metH, AKC41353.1, AKC41360.1, AKC39227.1, metK, AKC39710.1, ahcY, mdeA, AKC41566.1, ycgJ, AKC40074.1, AKC40486.1, AKC41653.1, metZ, AKC40683.1, metE, AKC40894.1
Sulfur metabolism, and Cysteine and methionine metabolism: AKC37317.1, cysK, cbs, metB, AKC41159.1, AKC38494.1, AKC38495.1, sbp, cysW_2, cysW_1, cysA_2, AKC38600.1, AKC38601.1, AKC38602.1, AKC38603.1, sir, AKC38800.1, AKC38841.1, metH, AKC41353.1, AKC41360.1, AKC39227.1, metK, AKC39710.1, ahcY, AKC40486.1, AKC41653.1, metZ, AKC40683.1, metE, AKC40894.1
Cysteine and methionine metabolism, and Nitrate assimilation: AKC37317.1, cysK, cbs, metB, AKC41159.1, AKC38800.1, metH, AKC41353.1, AKC41360.1, AKC39227.1, metK, AKC39710.1, ahcY, metZ, metE, AKC40894.1
L-threonine ammonia-lyase activity, and Transsulfuration: cbs, metB, AKC41159.1, AKC39227.1, AKC39710.1, ahcY
Nitrate assimilation, and De novo L-methionine biosynthetic process: cysK, AKC41353.1, AKC41360.1, metZ, AKC40894.1
Adenylyltransferase complex, and Sulfate transport: AKC38494.1, AKC38495.1, sbp, cysW_2, cysW_1, cysA_2, AKC38601.1, AKC38602.1, AKC38841.1, AKC40486.1, AKC41653.1, AKC40683.1
Adenylyltransferase complex: AKC38494.1, AKC38495.1, AKC38601.1, AKC38602.1, AKC40486.1, AKC41653.1
Sulfate transport: sbp, cysW_2, cysW_1, cysA_2, AKC40683.1
Methionine biosynthetic process, and Methyltransferase domain: AKC38786.1, mdeA, AKC41566.1, ycgJ, AKC40074.1
Prosthetic group metabolic process, and Molybdate ion transport: AKC41077.1, AKC41110.1, AKC37896.1, AKC37897.1, AKC41112.1, AKC37900.1, moeA_1, fdhD, AKC38541.1, AKC38544.1, AKC39085.1, AKC41350.1, AKC39086.1, AKC39087.1, AKC39088.1, AKC41351.1, AKC41352.1, moeZ
Prosthetic group metabolic process: AKC41077.1, AKC41110.1, AKC37896.1, AKC37897.1, AKC41112.1, AKC37900.1, moeA_1, fdhD, AKC38541.1, AKC38544.1, moeZ
Prosthetic group metabolic process: AKC41110.1, AKC37896.1, AKC37897.1, AKC41112.1, AKC37900.1, moeZ
Mixed, incl. Molybdate ion transport, and Alkanesulfonate metabolic process: AKC39085.1, AKC41350.1, AKC39086.1, AKC39087.1, AKC39088.1, AKC41351.1, AKC41352.1
Mixed, incl. Ergothioneine metabolic process, and Iron-sulfur cluster assembly: AKC41005.1, AKC37434.1, AKC37435.1, AKC37539.1, AKC37540.1, AKC37541.1, AKC37542.1, AKC37543.1, AKC37544.1, AKC37545.1, AKC37546.1, AKC37547.1, AKC37548.1, AKC37642.1, AKC37643.1, AKC37644.1, AKC41058.1, AKC38001.1, AKC38225.1, AKC38774.1, AKC38775.1, AKC39270.1, nifU, csd, sufC, AKC39274.1, AKC39275.1, AKC41398.1, AKC41399.1, drrA_2, AKC39277.1, AKC39278.1, AKC39279.1, AKC40337.1, AKC41623.1, AKC41624.1, AKC40338.1, pkn1, AKC40602.1, AKC40702.1, AKC40703.1
Biosynthesis of siderophore group nonribosomal peptides: AKC38849.1, AKC38850.1, AKC38851.1, AKC38852.1, AKC38853.1
Mixed, incl. Ergothioneine metabolic process, and Iron-sulfur cluster assembly: AKC37434.1, AKC37435.1, AKC37539.1, AKC37540.1, AKC37541.1, AKC37542.1, AKC37543.1, AKC37544.1, AKC37545.1, AKC37546.1, AKC37547.1, AKC37548.1, AKC37642.1, AKC37643.1, AKC37644.1, AKC41058.1, AKC38774.1, AKC38775.1, AKC39270.1, nifU, csd, sufC, AKC39274.1, AKC39275.1, AKC41398.1, AKC41399.1, drrA_2, AKC39277.1, AKC39278.1, AKC39279.1
Mixed, incl. Iron-sulfur cluster assembly, and Cysteine desulfurase activity: AKC37434.1, AKC37435.1, AKC38774.1, AKC38775.1, AKC39270.1, nifU, csd, sufC, AKC39274.1, AKC39275.1, AKC41398.1, AKC41399.1, drrA_2, AKC39277.1, AKC39278.1, AKC39279.1
Mixed, incl. Iron-sulfur cluster assembly, and Glycoside transport: AKC39270.1, nifU, csd, sufC, AKC39274.1, AKC39275.1, AKC41398.1, AKC41399.1, drrA_2, AKC39277.1
Iron-sulfur cluster assembly, and Cysteine desulfurase activity: nifU, csd, sufC, AKC39274.1, AKC39275.1
Ergothioneine metabolic process, and Glutathione biosynthetic process: AKC37539.1, AKC37540.1, AKC37541.1, AKC37542.1, AKC37543.1, AKC37544.1, AKC37545.1, AKC37546.1, AKC37547.1, AKC37548.1
Ergothioneine metabolic process: AKC37541.1, AKC37542.1, AKC37543.1, AKC37544.1, AKC37545.1
Protein of unknown function (DUF1254), and Sulfuric ester hydrolase activity: AKC41005.1, AKC38001.1, AKC38225.1, AKC40337.1, AKC41623.1, AKC41624.1, AKC40338.1, pkn1, AKC40602.1, AKC40702.1
Sulfuric ester hydrolase activity, and Sulfatase-modifying factor enzyme 1: AKC38001.1, AKC38225.1, pkn1, AKC40602.1, AKC40702.1
Mixed, incl. Bacterial microcompartment, and Creatinine amidohydrolase: ugpQ, AKC37694.1, AKC38480.1, AKC39304.1, AKC39305.1, AKC40194.1, AKC40195.1, AKC40196.1, AKC41585.1, AKC40197.1, lldD, moaA_2, AKC40200.1, AKC40201.1, AKC40202.1, AKC40207.1, AKC40208.1
Mixed, incl. Creatinine amidohydrolase, and Tricarboxylic acid biosynthetic process: AKC38480.1, AKC41585.1, AKC40197.1, lldD, moaA_2, AKC40200.1, AKC40201.1, AKC40202.1, AKC40207.1, AKC40208.1
Mixed, incl. Creatinine amidohydrolase, and Tricarboxylic acid biosynthetic process: AKC41585.1, AKC40197.1, lldD, moaA_2, AKC40200.1
Mixed, incl. DIM/DIP cell wall layer assembly, and 4-phosphopantetheinyl transferase superfamily: AKC39976.1, AKC39978.1, AKC39983.1, AKC39984.1, AKC39987.1
